2-oxoglutarate decarboxylation to succinyl-CoA

Organism: Micromonas pusilla CCMP1545
Source: MpusillaCyc enzyme list, placed on PMN pathways by enzyme name (computationally predicted pathway/genome database)

Identifier: PWY-5084
Synonyms: 2-oxoglutarate dehydrogenase complex; 2-ketoglutarate dehydrogenase complex; 2-oxoglutarate dehydrogenase system; 2-ketoglutarate dehydrogenase system; α-ketoglutarate dehydrogenase system
Pathway class: Respiration
Evidence in the reference record: experimental

Summary (from the reference record of this pathway):
General Information: 2-oxo acid dehydrogenase complexes convert 2-oxo acids to the corresponding acyl-CoA derivatives and produce NADH and CO2 in an irreversible reaction. Five members of this family are known at present, including the pyruvate decarboxylase complex (PDHC, see pyruvate decarboxylation to acetyl CoA), the α-ketoglutarate dehydrogenase complex (OGDHC; this pathway) and the glycine decarboxylase complex (GDHC; see photorespiration). They all function at strategic points in (usually aerobic) catabolic pathways and are subject to stringent control [PMID 9655933]. With the exception of GDHC, the 2-oxo acid dehydrogenase complexes share a common structure. They consist of three main components, namely a 2-oxo acid dehydrogenase (E1), a dihydrolipoamide acyltransferase (E2), and dihydrolipoamide dehydrogenase (E3). In mitochondria, the E1 component is a heterodimer composed of two subunits. E1, which contains a thiamin diphosphate cofactor, catalyzes the binding of the 2-oxo acid to the lipoyl group of E2, which then transfers an acyl group (the nature of the acyl group depends on the particular enzyme) to coenzyme A, forming an acyl-CoA, while reducing the lipoyl group to dihydrolipoyl. E3 then transfers the protons to NAD+, forming NADH and restoring the dihydrolipoyllysine group back to lipoyllysine. The pathway illustrated here presents the reactions catalyzed by the α-ketoglutarate dehydrogenase complex, a key enzyme of the TCA cycle II (plants and fungi). These reactions are summarized by the general reaction 2-oxoglutarate + coenzyme A + NAD+ → succinyl-CoA + CO2 + NADH.

Reaction steps:
1. 2-oxoglutarate + a [2-oxoglutarate dehydrogenase E2 protein] N6-lipoyl-L-lysine + H+ => a [2-oxoglutarate dehydrogenase E2 protein] N6-S-succinyldihydrolipoyl-L-lysine + CO2 (EC 1.2.4.2; 2OXOGLUTDECARB-RXN)
   enzyme: 2-oxoglutarate decarboxylase, encoded by MICPUC2.GENEWISE1PLUS.C_120297, MICPUC2.E_GW1.9.564.1
   follows step 3
2. coenzyme A + a [2-oxoglutarate dehydrogenase E2 protein] N6-S-succinyldihydrolipoyl-L-lysine => succinyl-CoA + a [2-oxoglutarate dehydrogenase E2 protein] N6-dihydrolipoyl-L-lysine (EC 2.3.1.61; RXN0-1147)
   enzyme: dihydrolipoyltranssuccinylase, gene not recorded
3. a [2-oxoglutarate dehydrogenase E2 protein] N6-dihydrolipoyl-L-lysine + NAD+ => a [2-oxoglutarate dehydrogenase E2 protein] N6-lipoyl-L-lysine + NADH + H+ (EC 1.8.1.4; RXN-7716)
   no enzyme is linked to this step in the database

Genes (2): MICPUC2.GENEWISE1PLUS.C_120297, MICPUC2.E_GW1.9.564.1
